Tryptophan metabolism - Atrimonas thermophila
KEGG pathway atho00380
Organism: Atrimonas thermophila (Prokaryotes > Bacteria > Atribacterota > Atrimonas)
The steps and any description are KEGG's general ones. This genome's genes are matched to them by orthology.
Class: Metabolism > Amino acid metabolism

Reactions:
L-Formylkynurenine => L-Kynurenine. L-Formylkynurenine + H2O <=> Formate + L-Kynurenine (R01959, EC 3.5.1.9). Catalysed by arylformamidase: M15_02110.
3-Hydroxyanthranilate => Cinnavalininate. 2 3-Hydroxyanthranilate + 4 Oxygen <=> Cinnavalininate + 2 Superoxide + 2 Hydrogen peroxide + 2 H+ (R02670, EC 1.11.1.21). Catalysed by catalase-peroxidase: katG (M15_18690).
Formylanthranilate => Anthranilate. Formylanthranilate + H2O <=> Formate + Anthranilate (R00988, EC 3.5.1.9). Catalysed by arylformamidase: M15_02110.
2-Oxoadipate => Glutaryl-CoA. 2-Oxoadipate + CoA + NAD+ <=> Glutaryl-CoA + CO2 + NADH + H+ (R01933, EC 1.2.1.-). Catalysed by dihydrolipoyl dehydrogenase: lpdA_1 (M15_10850), lpdA_2 (M15_11020).
5-Hydroxy-N-formylkynurenine => 5-Hydroxykynurenine. 5-Hydroxy-N-formylkynurenine + H2O <=> 5-Hydroxykynurenine + Formate (R04911, EC 3.5.1.9). Catalysed by arylformamidase: M15_02110.

Compounds on the reference map, across all species:
Acetyl-CoA; L-Tryptophan; Anthranilate; 2-Oxoadipate; L-Kynurenine; Indolepyruvate; Acetoacetyl-CoA; Tryptamine; Indole; Glutaryl-CoA; 3-Hydroxyanthranilate; Indole-3-acetaldehyde; 5-Hydroxy-L-tryptophan; Serotonin; Crotonoyl-CoA; Indole-3-acetate; Indole-3-ethanol; N-Acetylserotonin; 7,8-Dihydroxykynurenate; (S)-3-Hydroxybutanoyl-CoA; 7,8-Dihydro-7,8-dihydroxykynurenate; 4-(2-Aminophenyl)-2,4-dioxobutanoate; Melatonin; 4-Hydroxy-2-quinolinecarboxylic acid; 2-Aminophenol; 2-Aminophenoxazin-3-one; N-Acetylisatin; 2-Aminomuconate; N-Acetylindoxyl; Xanthurenic acid; (Indol-3-yl)acetamide; L-Formylkynurenine; 2,3-Dihydroxyindole; Indole-3-acetaldehyde oxime; 3-Indoleacetonitrile; 3-Hydroxy-L-kynurenine; (Indol-3-yl)glycolaldehyde; gamma-Oxalocrotonate; 2-Formylaminobenzaldehyde; Quinolinate; 2-Aminomuconate semialdehyde; 2-Amino-3-carboxymuconate semialdehyde; 5-Hydroxyindoleacetaldehyde; 5-Hydroxyindoleacetate; 3-Hydroxykynurenamine; 4,8-Dihydroxyquinoline; 5-Hydroxykynurenamine; 4,6-Dihydroxyquinoline; Cinnavalininate; 5-(3'-Carboxy-3'-oxopropenyl)-4,6-dihydroxypicolinate; Formyl-N-acetyl-5-methoxykynurenamine; 6-Hydroxymelatonin; 3-Methylindolepyruvate; 4-(2-Amino-3-hydroxyphenyl)-2,4-dioxobutanoate; 5-Hydroxyindolepyruvate; Formyl-5-hydroxykynurenamine; 5-Hydroxy-N-formylkynurenine; 5-Hydroxykynurenine; 4-(2-Amino-5-hydroxyphenyl)-2,4-dioxobutanoate; Formylanthranilate; 5-(2'-Formylethyl)-4,6-dihydroxypicolinate; 5-(2'-Carboxyethyl)-4,6-dihydroxypicolinate; 5-(3'-Carboxy-3'-oxopropyl)-4,6-dihydroxypicolinate; Indoxyl; 5-Methoxytryptamine; 5-Methoxyindoleacetate; 6-Hydroxykynurenate; 8-Methoxykynurenate; 3-Methoxyanthranilate; 5-Hydroxyindoleacetylglycine; 3-Methyldioxyindole; 2-Formaminobenzoylacetate; Glucobrassicin; N-Methylserotonin; N-Methyltryptamine; Skatole; Picolinic acid; Indolylmethylthiohydroximate; Indolylmethyl-desulfoglucosinolate; S-(Indolylmethylthiohydroximoyl)-L-cysteine; N-Hydroxyl-tryptamine; (R)-(Indol-3-yl)lactate; 2-Oxoindole-3-acetate; Didemethylasterriquinone D

Related pathways:
Glycolysis / Gluconeogenesis; Phenylalanine, tyrosine and tryptophan biosynthesis; Aminobenzoate degradation; Nicotinate and nicotinamide metabolism
